Caffeine metabolism in Nasonia vitripennis
Subsystem of Path2Models BMID000000141011, a genome-scale metabolic model of Nasonia vitripennis. It holds 6 reactions and 4 genes.
The model assigns no subsystems; reactions are grouped by the KEGG pathway of their KEGG reaction, so a group may be only a fragment of its pathway. Arrows are two-way because the pipeline did not curate directions.

- hydrogen peroxide + 1-methyluric acid <-> 1-methyl-7H-xanthine + H2O + dioxygen in the intracellular. 1-methylxanthine:oxygen oxidoreductase (EC 1.17.3.2), encoded by LOC100122636 or LOC100123244 or LOC100123252. KEGG R07942.
- 2 H2O + 1,3,7-trimethyluric acid + dioxygen <-> CO(2) + hydrogen peroxide + 3,6,8-Trimethylallantoin in the intracellular. R07981 (EC 1.7.3.3), encoded by LOC100123613. KEGG R07981.
- H2O + dioxygen + theobromine <-> hydrogen peroxide + 3,7-dimethyluric acid in the intracellular. 3,7-dimethylxanthine:oxygen oxidoreductase (EC 1.17.3.2), encoded by LOC100122636 or LOC100123244 or LOC100123252. KEGG R07978.
- H2O + dioxygen + 7-methylxanthine <-> hydrogen peroxide + 7-methylurate in the intracellular. 7-methylxanthine:oxygen oxidoreductase (EC 1.17.3.2), encoded by LOC100122636 or LOC100123244 or LOC100123252. KEGG R07979.
- H2O + dioxygen + 1,7-dimethylxanthine <-> hydrogen peroxide + 1,7-dimethyluric acid in the intracellular. 1,7-dimethylxanthine:oxygen oxidoreductase (EC 1.17.3.2), encoded by LOC100122636 or LOC100123244 or LOC100123252. KEGG R07977.
- 1,7-dimethylxanthine <-> 1,7-dimethyluric acid in the intracellular. R07945 (EC 1.14.14.1), encoded by LOC100122636 or LOC100123244 or LOC100123252. KEGG R07945.